Methionine and cysteine metabolism in Eisenbergiella tayi NML110678
Subsystem of AGORA2 Eisenbergiella tayi NML110678, a genome-scale metabolic model of Eisenbergiella tayi NML110678, version 2.01. It holds 14 reactions and 15 genes.

1. Adenosylhomocysteinase, EC 3.3.1.1
   S-Adenosyl-L-homocysteine + H2O <-> Adenosine + L-homocysteine  (cytosol)
   Genes: BEI60_RS21070

2. O-Acetyl-L-homoserine acetate-lyase, EC 2.5.1.49
   O-Acetyl-L-homoserine + Reduced thioredoxin + thiosulfate(2-) <-> Acetate + H+ + L-homocysteine + Sulfite + Oxidized thioredoxin  (cytosol)
   Genes: BEI60_RS24880 or BEI60_RS19210

3. cysteine synthase (Thiosulfate), EC 2.5.1.47
   O-Acetyl-L-serine + Reduced thioredoxin + thiosulfate(2-) <-> Acetate + L-cysteine + H+ + Sulfite + Oxidized thioredoxin  (cytosol)
   Genes: BEI60_RS14925

4. Cysteine Desulfhydrase, EC 4.4.1.1
   L-cysteine + H2O -> Hydrogen sulfide + Ammonium + Pyruvate  (cytosol)
   Genes: BEI60_RS16795 or BEI60_RS20945

5. O-acetylhomoserine (thiol)-lyase, EC 2.5.1.49
   O-Acetyl-L-homoserine + Hydrogen sulfide -> Acetate + H+ + L-homocysteine  (cytosol)
   Genes: BEI60_RS19210 or BEI60_RS24880

6. 5-MethyltetrahydrofolateL-homocysteine S-methyltransferase, EC 2.1.1.13
   5-Methyltetrahydrofolate + L-homocysteine <-> H+ + L-methionine + 5,6,7,8-Tetrahydrofolate  (cytosol)
   Genes: BEI60_RS05020 or BEI60_RS18345

7. Methionine Adenosyltransferase, EC 2.5.1.6
   ATP + H2O + L-methionine -> S-Adenosyl-L-methionine + phosphate + Diphosphate  (cytosol)
   Genes: BEI60_RS10495

8. L-methionine-S-oxide reductase, reversible, EC 1.8.4.13, 1.8.4.14
   L-Methionine Sulfoxide + Reduced thioredoxin <-> H2O + L-methionine + Oxidized thioredoxin  (cytosol)
   Genes: BEI60_RS25775

9. cysteine synthase, EC 2.5.1.47
   O-Acetyl-L-serine + Hydrogen sulfide -> Acetate + L-cysteine + H+  (cytosol)
   Genes: BEI60_RS14925

10. O-succinylhomoserine lyase (H2S), irreversible, EC 4.2.99.9
   Hydrogen sulfide + O-Succinyl-L-homoserine -> H+ + L-homocysteine + Succinate  (cytosol)
   Genes: BEI60_RS24880 or BEI60_RS19210

11. cystathionine b-lyase, EC 4.4.1.8
   L-cystathionine + H2O -> L-homocysteine + Ammonium + Pyruvate  (cytosol)
   Genes: BEI60_RS16795 or BEI60_RS20945

12. homoserine O-succinyltransferase, EC 2.3.1.46
   L-homoserine + Succinyl-CoA -> CoA + O-Succinyl-L-homoserine  (cytosol)
   Genes: BEI60_RS17685

13. Serine acetyltransferase (EC 2.3.1.30)
   Acetyl-CoA + L-serine -> O-Acetyl-L-serine + CoA  (cytosol)
   Genes: BEI60_RS16725 or BEI60_RS03760

14. L-Serine Ammonia-Lyase Ec:4.3.1.17
   L-serine -> Ammonium + Pyruvate  (cytosol)
   Genes: BEI60_RS11470 and BEI60_RS11465

Genes: BEI60_RS21070, BEI60_RS19210, BEI60_RS24880, BEI60_RS16795, BEI60_RS20945, BEI60_RS14925, BEI60_RS17685, BEI60_RS10495, BEI60_RS25775, BEI60_RS05020, BEI60_RS18345, BEI60_RS16725, BEI60_RS03760, BEI60_RS11470, BEI60_RS11465